Organism: Niastella caeni. Proteins placed by automatic annotation (unreviewed entries).

Sub-pathway: D-glycero-alpha-D-manno-heptose 7-phosphate and D-glycero-beta-D-manno-heptose 7-phosphate from sedoheptulose 7-phosphate
Step 1 of 1: D-sedoheptulose-7-phosphate isomerase (EC 5.3.1.28). Genes: gmhA (FAM09_17180, A0A4S8HWH9)
  2 D-sedoheptulose 7-phosphate = D-glycero-alpha-D-manno-heptose 7-phosphate + D-glycero-beta-D-manno-heptose 7-phosphate [RHEA:27489]

Pathway: D-glycero-D-manno-heptose 7-phosphate biosynthesis (carbohydrate biosynthesis) in Niastella caeni.
